Organism: Cucumis sativus
Source: MapMan bin assignment (MapMan store resource 536)

Genes assigned to this bin (4):
csav3_1g004400, csav3_5g028110, csav3_2g006480, csav3_3g039350

MapMan bin: RNA processing > organelle machinery > RNA modification > C-to-U RNA editing > RNA editing factor (OZ)
Identifier: 16.6.2.2.3
Parent bin: RNA processing > organelle machinery > RNA modification > C-to-U RNA editing
